Organism: Tangfeifania diversioriginum. Proteins placed by automatic annotation (unreviewed entries).

Sub-pathway: glycerone phosphate from L-rhamnose
Step 1 of 3: L-rhamnose isomerase (EC 5.3.1.14). Genes: rhaA (SAMN05444280_11851, A0A1M6IZI0)
  L-rhamnopyranose = L-rhamnulose [RHEA:23160]

Pathway: L-rhamnose degradation (carbohydrate degradation) in Tangfeifania diversioriginum.
